glysoja_040161 targets
Glycine soja, PlantRegMap

Method: promoter motif matches that lie in conserved elements or pass the FunTFBS conservation filter

Targets with a functional binding site (FunTFBS) (145):
glysoja_000004 glysoja_002230 glysoja_002278 glysoja_002601 glysoja_002889 glysoja_003089 glysoja_003153 glysoja_003486 glysoja_004162 glysoja_004196 glysoja_004960 glysoja_004961 glysoja_005394 glysoja_005761 glysoja_006017 glysoja_006914 glysoja_008051 glysoja_008241 glysoja_008314 glysoja_008571 glysoja_009036 glysoja_009072 glysoja_009169 glysoja_009517 glysoja_010000
glysoja_010018 glysoja_010515 glysoja_010980 glysoja_011382 glysoja_011889 glysoja_012163 glysoja_012640 glysoja_013696 glysoja_013826 glysoja_013963 glysoja_013965 glysoja_014375 glysoja_014557 glysoja_014593 glysoja_014708 glysoja_015238 glysoja_015545 glysoja_015668 glysoja_015901 glysoja_016145 glysoja_016408 glysoja_016744 glysoja_016869 glysoja_017063 glysoja_017170
glysoja_017647 glysoja_017925 glysoja_018392 glysoja_018745 glysoja_019027 glysoja_019365 glysoja_019402 glysoja_019510 glysoja_019595 glysoja_020107 glysoja_020435 glysoja_020451 glysoja_020519 glysoja_021252 glysoja_021524 glysoja_021529 glysoja_021538 glysoja_022148 glysoja_022399 glysoja_022465 glysoja_023151 glysoja_023267 glysoja_023489 glysoja_023976 glysoja_024035
glysoja_024153 glysoja_024386 glysoja_025188 glysoja_025321 glysoja_025666 glysoja_025768 glysoja_025874 glysoja_026012 glysoja_026217 glysoja_026441 glysoja_027125 glysoja_028191 glysoja_028573 glysoja_028771 glysoja_029019 glysoja_029076 glysoja_029817 glysoja_030492 glysoja_030512 glysoja_030522 glysoja_030935 glysoja_031515 glysoja_031858 glysoja_032093 glysoja_032604
glysoja_032826 glysoja_033272 glysoja_033331 glysoja_033564 glysoja_033730 glysoja_034173 glysoja_034270 glysoja_034562 glysoja_034679 glysoja_034877 glysoja_034902 glysoja_035167 glysoja_035209 glysoja_035228 glysoja_035272 glysoja_035419 glysoja_035745 glysoja_036933 glysoja_037149 glysoja_037210 glysoja_037588 glysoja_039174 glysoja_039235 glysoja_039358 glysoja_039380
glysoja_040582 glysoja_040676 glysoja_040688 glysoja_042382 glysoja_042437 glysoja_042462 glysoja_042464 glysoja_042567 glysoja_042736 glysoja_043113 glysoja_043225 glysoja_043335 glysoja_045194 glysoja_045521 glysoja_045815 glysoja_046191 glysoja_046507 glysoja_046727 glysoja_047194 glysoja_049563

Targets with a motif in a conserved element (617):
glysoja_000029, glysoja_000348, glysoja_000369, glysoja_000370, glysoja_000446, glysoja_000466, glysoja_000492, glysoja_000499, glysoja_000524, glysoja_000567, glysoja_000743, glysoja_000767, glysoja_000800, glysoja_000850, glysoja_001061, glysoja_001124, glysoja_001223, glysoja_001408, glysoja_001468, glysoja_001488, glysoja_001500, glysoja_001516, glysoja_001588, glysoja_001752, glysoja_001892,
glysoja_001928, glysoja_002096, glysoja_002258, glysoja_002388, glysoja_002410, glysoja_002418, glysoja_002452, glysoja_002509, glysoja_002539, glysoja_002562, glysoja_002593, glysoja_002676, glysoja_002679, glysoja_002701, glysoja_002789, glysoja_002851, glysoja_003092, glysoja_003112, glysoja_003113, glysoja_003224, glysoja_003225, glysoja_003302, glysoja_003311, glysoja_003345, glysoja_003362,
glysoja_003475, glysoja_003593, glysoja_003595, glysoja_003634, glysoja_003703, glysoja_003704, glysoja_003734, glysoja_003779, glysoja_003831, glysoja_003965, glysoja_004037, glysoja_004046, glysoja_004085, glysoja_004167, glysoja_004272, glysoja_004306, glysoja_004350, glysoja_004398, glysoja_004532, glysoja_004728, glysoja_004753, glysoja_004831, glysoja_004839, glysoja_005064, glysoja_005096,
glysoja_005127, glysoja_005233, glysoja_005242, glysoja_005303, glysoja_005358, glysoja_005486, glysoja_005604, glysoja_005788, glysoja_005875, glysoja_006116, glysoja_006117, glysoja_006180, glysoja_006328, glysoja_006647, glysoja_006687, glysoja_006730, glysoja_006754, glysoja_006949, glysoja_007047, glysoja_007084, glysoja_007103, glysoja_007130, glysoja_007287, glysoja_007301, glysoja_007302,
glysoja_007655, glysoja_007713, glysoja_007731, glysoja_007816, glysoja_007898, glysoja_007942, glysoja_007997, glysoja_008193, glysoja_008310, glysoja_008379, glysoja_008477, glysoja_008614, glysoja_008775, glysoja_008826, glysoja_008863, glysoja_008877, glysoja_008948, glysoja_009029, glysoja_009056, glysoja_009058, glysoja_009090, glysoja_009133, glysoja_009177, glysoja_009190, glysoja_009203,
glysoja_009305, glysoja_009660, glysoja_009694, glysoja_009847, glysoja_009911, glysoja_009949, glysoja_009973, glysoja_010022, glysoja_010026, glysoja_010028, glysoja_010171, glysoja_010186, glysoja_010294, glysoja_010298, glysoja_010357, glysoja_010483, glysoja_010502, glysoja_010518, glysoja_010540, glysoja_010631, glysoja_010668, glysoja_010675, glysoja_010724, glysoja_010732, glysoja_010822,
glysoja_010913, glysoja_010969, glysoja_010986, glysoja_010988, glysoja_010989, glysoja_011184, glysoja_011270, glysoja_011464, glysoja_011540, glysoja_011567, glysoja_011612, glysoja_011642, glysoja_011678, glysoja_011692, glysoja_011746, glysoja_011763, glysoja_011902, glysoja_011948, glysoja_012126, glysoja_012215, glysoja_012286, glysoja_012289, glysoja_012290, glysoja_012395, glysoja_012455,
glysoja_012476, glysoja_012526, glysoja_012531, glysoja_012795, glysoja_012850, glysoja_012868, glysoja_013084, glysoja_013098, glysoja_013107, glysoja_013195, glysoja_013327, glysoja_013335, glysoja_013354, glysoja_013357, glysoja_013391, glysoja_013472, glysoja_013490, glysoja_013577, glysoja_013582, glysoja_013942, glysoja_013949, glysoja_014036, glysoja_014128, glysoja_014266, glysoja_014313,
glysoja_014427, glysoja_014429, glysoja_014537, glysoja_014650, glysoja_014869, glysoja_014902, glysoja_014905, glysoja_014948, glysoja_014965, glysoja_014990, glysoja_015047, glysoja_015079, glysoja_015082, glysoja_015140, glysoja_015174, glysoja_015325, glysoja_015453, glysoja_015464, glysoja_015622, glysoja_015649, glysoja_015705, glysoja_015767, glysoja_015782, glysoja_015786, glysoja_015821,
glysoja_015875, glysoja_015922, glysoja_016122, glysoja_016179, glysoja_016329, glysoja_016335, glysoja_016356, glysoja_016381, glysoja_016456, glysoja_016557, glysoja_016613, glysoja_016643, glysoja_016872, glysoja_016906, glysoja_016909, glysoja_017091, glysoja_017131, glysoja_017292, glysoja_017391, glysoja_017547, glysoja_017549, glysoja_017640, glysoja_017680, glysoja_017770, glysoja_017826,
glysoja_018245, glysoja_018277, glysoja_018300, glysoja_018367, glysoja_018382, glysoja_018415, glysoja_018437, glysoja_018444, glysoja_018478, glysoja_018491, glysoja_018543, glysoja_018592, glysoja_018736, glysoja_018768, glysoja_018861, glysoja_018868, glysoja_018886, glysoja_018952, glysoja_018957, glysoja_018998, glysoja_019135, glysoja_019273, glysoja_019348, glysoja_019373, glysoja_019424,
glysoja_019442, glysoja_019470, glysoja_019471, glysoja_019506, glysoja_019530, glysoja_019588, glysoja_019589, glysoja_019593, glysoja_019637, glysoja_019638, glysoja_019710, glysoja_019720, glysoja_019785, glysoja_019863, glysoja_019870, glysoja_019916, glysoja_019931, glysoja_020096, glysoja_020097, glysoja_020131, glysoja_020338, glysoja_020380, glysoja_020527, glysoja_020574, glysoja_021196,
glysoja_021203, glysoja_021247, glysoja_021493, glysoja_021522, glysoja_021639, glysoja_021791, glysoja_021828, glysoja_021853, glysoja_021940, glysoja_022028, glysoja_022107, glysoja_022129, glysoja_022200, glysoja_022266, glysoja_022475, glysoja_022585, glysoja_022617, glysoja_022665, glysoja_022896, glysoja_022919, glysoja_023066, glysoja_023111, glysoja_023249, glysoja_023754, glysoja_023986,
glysoja_024108, glysoja_024158, glysoja_024159, glysoja_024160, glysoja_024207, glysoja_024223, glysoja_024224, glysoja_024309, glysoja_024388, glysoja_024435, glysoja_024458, glysoja_024504, glysoja_024545, glysoja_024651, glysoja_024678, glysoja_024754, glysoja_024842, glysoja_024849, glysoja_024903, glysoja_024946, glysoja_024957, glysoja_025001, glysoja_025084, glysoja_025228, glysoja_025567,
glysoja_025772, glysoja_025787, glysoja_025847, glysoja_025889, glysoja_025899, glysoja_025901, glysoja_026048, glysoja_026118, glysoja_026473, glysoja_026556, glysoja_026559, glysoja_026571, glysoja_026681, glysoja_026746, glysoja_026836, glysoja_026933, glysoja_026934, glysoja_027200, glysoja_027254, glysoja_027306, glysoja_027331, glysoja_027334, glysoja_027401, glysoja_027410, glysoja_027424,
glysoja_027581, glysoja_027677, glysoja_027769, glysoja_027795, glysoja_027843, glysoja_027850, glysoja_027896, glysoja_027956, glysoja_027992, glysoja_028026, glysoja_028170, glysoja_028327, glysoja_028422, glysoja_028455, glysoja_028475, glysoja_028516, glysoja_028642, glysoja_028651, glysoja_028662, glysoja_028913, glysoja_028922, glysoja_028923, glysoja_028998, glysoja_029259, glysoja_029389,
glysoja_029459, glysoja_029474, glysoja_029617, glysoja_029757, glysoja_029837, glysoja_029838, glysoja_029897, glysoja_029923, glysoja_029965, glysoja_029999, glysoja_030107, glysoja_030231, glysoja_030307, glysoja_030329, glysoja_030420, glysoja_030955, glysoja_031007, glysoja_031043, glysoja_031061, glysoja_031075, glysoja_031117, glysoja_031171, glysoja_031267, glysoja_031347, glysoja_031378,
glysoja_031430, glysoja_031526, glysoja_031676, glysoja_031714, glysoja_031796, glysoja_031846, glysoja_032087, glysoja_032170, glysoja_032180, glysoja_032268, glysoja_032381, glysoja_032434, glysoja_032445, glysoja_032497, glysoja_032583, glysoja_032596, glysoja_032627, glysoja_032675, glysoja_032694, glysoja_032824, glysoja_032965, glysoja_033042, glysoja_033062, glysoja_033073, glysoja_033182,
glysoja_033326, glysoja_033428, glysoja_033520, glysoja_033596, glysoja_033724, glysoja_033727, glysoja_033775, glysoja_033784, glysoja_033801, glysoja_033827, glysoja_033850, glysoja_033987, glysoja_034134, glysoja_034174, glysoja_034175, glysoja_034192, glysoja_034366, glysoja_034430, glysoja_034508, glysoja_034571, glysoja_034669, glysoja_034837, glysoja_034912, glysoja_035002, glysoja_035187,
glysoja_035284, glysoja_035290, glysoja_035295, glysoja_035408, glysoja_035635, glysoja_035739, glysoja_035776, glysoja_036063, glysoja_036134, glysoja_036158, glysoja_036274, glysoja_036316, glysoja_036378, glysoja_036412, glysoja_036481, glysoja_036526, glysoja_036662, glysoja_036792, glysoja_036990, glysoja_037031, glysoja_037071, glysoja_037108, glysoja_037298, glysoja_037359, glysoja_037418,
glysoja_037477, glysoja_037523, glysoja_037537, glysoja_037553, glysoja_037589, glysoja_037624, glysoja_037685, glysoja_037853, glysoja_038192, glysoja_038208, glysoja_038212, glysoja_038234, glysoja_038308, glysoja_038309, glysoja_038698, glysoja_038969, glysoja_039013, glysoja_039136, glysoja_039198, glysoja_039241, glysoja_039257, glysoja_039563, glysoja_039625, glysoja_040040, glysoja_040157,
glysoja_040265, glysoja_040332, glysoja_040539, glysoja_040658, glysoja_040705, glysoja_040706, glysoja_040752, glysoja_040917, glysoja_040927, glysoja_040951, glysoja_040994, glysoja_041002, glysoja_041403, glysoja_041430, glysoja_041734, glysoja_041846, glysoja_041954, glysoja_042096, glysoja_042181, glysoja_042243, glysoja_042272, glysoja_042296, glysoja_042491, glysoja_042540, glysoja_042546,
glysoja_042631, glysoja_042756, glysoja_043092, glysoja_043443, glysoja_043459, glysoja_043580, glysoja_043617, glysoja_043726, glysoja_043890, glysoja_044654, glysoja_044730, glysoja_044733, glysoja_044734, glysoja_045053, glysoja_045110, glysoja_045193, glysoja_045299, glysoja_045321, glysoja_045327, glysoja_045730, glysoja_045823, glysoja_045842, glysoja_045876, glysoja_045897, glysoja_045957,
glysoja_046017, glysoja_046032, glysoja_046073, glysoja_046152, glysoja_046185, glysoja_046196, glysoja_046224, glysoja_046343, glysoja_046384, glysoja_046598, glysoja_046846, glysoja_046847, glysoja_047001, glysoja_047022, glysoja_047201, glysoja_047355, glysoja_047720, glysoja_047746, glysoja_047838, glysoja_048042, glysoja_048200, glysoja_048251, glysoja_048259, glysoja_048318, glysoja_048626,
glysoja_048763, glysoja_048801, glysoja_048883, glysoja_048987, glysoja_049238, glysoja_049288, glysoja_049407, glysoja_049434, glysoja_049770, glysoja_049835, glysoja_049899, glysoja_049919, glysoja_050042, glysoja_050119, glysoja_050182, glysoja_050216, glysoja_050230
